(R)-pantothenate biosynthesis in Hyaloscypha hepaticicola

Class: Cofactor biosynthesis. Proteins placed by automatic annotation (unreviewed entries).

Sub-pathway: (R)-pantoate from 3-methyl-2-oxobutanoate
Step 1 of 2: 3-methyl-2-oxobutanoate hydroxymethyltransferase (EC 2.1.2.11). Genes: NA56DRAFT_725583 (A0A2J6PXN1)
  (6R)-5,10-methylene-5,6,7,8-tetrahydrofolate + 3-methyl-2-oxobutanoate + H2O = 2-dehydropantoate + (6S)-5,6,7,8-tetrahydrofolate [RHEA:11824]

Sub-pathway: (R)-pantothenate from (R)-pantoate and beta-alanine
Step 1 of 1: pantoate--beta-alanine ligase (AMP-forming) (EC 6.3.2.1). Genes: NA56DRAFT_680389 (A0A2J6PYD2)
  (R)-pantoate + beta-alanine + ATP = (R)-pantothenate + AMP + diphosphate + H(+) [RHEA:10912]
